A KEGG organism pathway
Organism: Bacteroides xylanisolvens (Prokaryotes > Bacteria > Bacteroidota > Bacteroides)
The steps and any description are KEGG's general ones. This genome's genes are matched to them by orthology.

[Reaction sequence 1]
Step 1: Propanoyl-CoA => (S)-Methylmalonyl-CoA. ATP + Propanoyl-CoA + HCO3- <=> ADP + Orthophosphate + (S)-Methylmalonyl-CoA (R01859, EC 6.4.1.3). Catalysed by propionyl-CoA carboxylase beta subunit: BXY_14020, BXY_44570.
Step 2: (S)-Methylmalonyl-CoA <=> (R)-Methylmalonyl-CoA. (R)-Methylmalonyl-CoA <=> (S)-Methylmalonyl-CoA (R02765, EC 5.1.99.1). Catalysed by methylmalonyl-CoA/ethylmalonyl-CoA epimerase: BXY_46850.
Step 3: (R)-Methylmalonyl-CoA <=> Succinyl-CoA (R00833, EC 5.4.99.2). Catalysed by methylmalonyl-CoA mutase: BXY_12020, BXY_12030.

[Further reactions]
* L-Leucine <=> 4-Methyl-2-oxopentanoate. L-Leucine + 2-Oxoglutarate <=> 4-Methyl-2-oxopentanoate + L-Glutamate (R01090, EC 2.6.1.42). Catalysed by branched-chain amino acid aminotransferase: BXY_30060.
* 4-Methyl-2-oxopentanoate + Thiamin diphosphate => 3-Methyl-1-hydroxybutyl-ThPP. 4-Methyl-2-oxopentanoate + Thiamin diphosphate <=> 3-Methyl-1-hydroxybutyl-ThPP + CO2 (R07601, EC 1.2.4.4). Catalysed by 2-oxoisovalerate dehydrogenase E1 component: BXY_15220.
* 3-Methyl-1-hydroxybutyl-ThPP + Enzyme N6-(lipoyl)lysine <=> [Dihydrolipoyllysine-residue (2-methylpropanoyl)transferase] S-(3-methylbutanoyl)dihydrolipoyllysine + Thiamin diphosphate (R07602, EC 1.2.4.4). Catalysed by 2-oxoisovalerate dehydrogenase E1 component: BXY_15220.
* Enzyme N6-(dihydrolipoyl)lysine => Enzyme N6-(lipoyl)lysine. Enzyme N6-(dihydrolipoyl)lysine + NAD+ <=> Enzyme N6-(lipoyl)lysine + NADH + H+ (R07618, EC 1.8.1.4). Catalysed by dihydrolipoyl dehydrogenase: BXY_15190, BXY_23280.
* 3-Methyl-2-oxobutanoic acid + Thiamin diphosphate => 2-Methyl-1-hydroxypropyl-ThPP. 3-Methyl-2-oxobutanoic acid + Thiamin diphosphate <=> 2-Methyl-1-hydroxypropyl-ThPP + CO2 (R07599, EC 1.2.4.4). Catalysed by 2-oxoisovalerate dehydrogenase E1 component: BXY_15220.
* 2-Methyl-1-hydroxypropyl-ThPP + Enzyme N6-(lipoyl)lysine <=> [Dihydrolipoyllysine-residue (2-methylpropanoyl)transferase] S-(2-methylpropanoyl)dihydrolipoyllysine + Thiamin diphosphate (R07600, EC 1.2.4.4). Catalysed by 2-oxoisovalerate dehydrogenase E1 component: BXY_15220.
* (S)-3-Methyl-2-oxopentanoic acid + Thiamin diphosphate => 2-Methyl-1-hydroxybutyl-ThPP. (S)-3-Methyl-2-oxopentanoic acid + Thiamin diphosphate <=> 2-Methyl-1-hydroxybutyl-ThPP + CO2 (R07603, EC 1.2.4.4). Catalysed by 2-oxoisovalerate dehydrogenase E1 component: BXY_15220.
* Enzyme N6-(lipoyl)lysine + 2-Methyl-1-hydroxybutyl-ThPP => [Dihydrolipoyllysine-residue (2-methylpropanoyl)transferase] S-(2-methylbutanoyl)dihydrolipoyllysine + Thiamin diphosphate. 2-Methyl-1-hydroxybutyl-ThPP + Enzyme N6-(lipoyl)lysine <=> [Dihydrolipoyllysine-residue (2-methylpropanoyl)transferase] S-(2-methylbutanoyl)dihydrolipoyllysine + Thiamin diphosphate (R07604, EC 1.2.4.4). Catalysed by 2-oxoisovalerate dehydrogenase E1 component: BXY_15220.
* L-Valine <=> 3-Methyl-2-oxobutanoic acid. L-Valine + 2-Oxoglutarate <=> 3-Methyl-2-oxobutanoic acid + L-Glutamate (R01214, EC 2.6.1.42). Catalysed by branched-chain amino acid aminotransferase: BXY_30060.
* L-Isoleucine <=> (S)-3-Methyl-2-oxopentanoic acid. L-Isoleucine + 2-Oxoglutarate <=> (S)-3-Methyl-2-oxopentanoic acid + L-Glutamate (R02199, EC 2.6.1.42). Catalysed by branched-chain amino acid aminotransferase: BXY_30060.

This pathway is Valine, leucine and isoleucine degradation - Bacteroides xylanisolvens.
KEGG pathway bxy00280
Class: Metabolism > Amino acid metabolism
